Organism: Olea europaea
Source: MapMan bin assignment (PLAZA 5.0)

Genes assigned to this bin (1):
- Oeu059223.1

MapMan bin: Protein translocation > peroxisome > PEX19 insertion system > PEX3-recruiting component PEX16
Identifier: 23.4.2.3
Parent bin: Protein translocation > peroxisome > PEX19 insertion system
